Secondary metabolism

Organism: Avena sativa
Source: Plant Reactome R-ASA-2744344; GO: secondary metabolite biosynthetic process (GO:0044550)

Inferred computationally, by protein orthology, from the curated rice pathway; names of forms and residue numbers follow that pathway's proteins.

Part of: Metabolism and regulation
Contains the pathways:
- 13-LOX and 13-HPL pathway
- Anthocyanin biosynthesis (delphinidin 3-O-glucoside)
- Anthocyanin biosynthesis (pelargonidin 3-O-glucoside, cyanidin 3-O-glucoside)
- Capsidiol biosynthesis
- Carotenoid biosynthesis
- Coumarin biosynthesis (via 2-coumarate)
- Divinyl ether biosynthesis II (13-LOX)
- Ent-kaurene biosynthesis
- Flavonoid biosynthesis
- Galactosylcyclitol biosynthesis
- Gentiodelphin biosynthesis
- Geranylgeranyldiphosphate biosynthesis II (plastidic)
- Hydroxycinnamic acid serotonin amides biosynthesis
- Kievitone biosynthesis
- Lactucaxanthin biosynthesis
- Leucodelphinidin biosynthesis
- Leucopelargonidin and leucocyanidin biosynthesis
- Linear furanocoumarin biosynthesis
- Lycopene catabolism
- Mevalonate pathway
- Momilactone biosynthesis
- Monoterpene biosynthesis
- Myo-inositol biosynthesis
- Oleoresin monoterpene volatiles biosynthesis
- Phaseic acid biosynthesis
- Phenylpropanoid biosynthesis, initial reactions
- Phenylpropanoid biosynthesis
- Phytic acid biosynthesis
- Phytyl-PP biosynthesis
- Pinobanksin biosynthesis
- Polyisoprenoid biosynthesis
- Salicylate biosynthesis
- Secologanin and strictosidine biosynthesis
- Sterol biosynthesis
- Suberin biosynthesis
- Tricin biosynthesis
- UDP-N-acetylgalactosamine biosynthesis
- Wighteone and luteone biosynthesis

Participating genes (sub-pathways included) (359): AVESA.00001b.r3.1Ag0000006, AVESA.00001b.r3.1Ag0000103, AVESA.00001b.r3.1Ag0000252, AVESA.00001b.r3.1Ag0000338, AVESA.00001b.r3.1Ag0000707, AVESA.00001b.r3.1Ag0000823, AVESA.00001b.r3.1Ag0000838, AVESA.00001b.r3.1Ag0001058, AVESA.00001b.r3.1Ag0001115, AVESA.00001b.r3.1Ag0001608, AVESA.00001b.r3.1Ag0001687, AVESA.00001b.r3.1Ag0002119, AVESA.00001b.r3.1Ag0002147, AVESA.00001b.r3.1Ag0002160, AVESA.00001b.r3.1Ag0002242, AVESA.00001b.r3.1Ag0002253, AVESA.00001b.r3.1Ag0002310, AVESA.00001b.r3.1Ag0003131, AVESA.00001b.r3.1Ag0003224, AVESA.00001b.r3.1Ag0003624, AVESA.00001b.r3.1Ag0003649, AVESA.00001b.r3.1Ag0003737, AVESA.00001b.r3.1Ag0003744, AVESA.00001b.r3.1Cg0000146, AVESA.00001b.r3.1Cg0000191, AVESA.00001b.r3.1Cg0000210, AVESA.00001b.r3.1Cg0000406, AVESA.00001b.r3.1Cg0000469, AVESA.00001b.r3.1Cg0000523, AVESA.00001b.r3.1Cg0000567, AVESA.00001b.r3.1Cg0001356, AVESA.00001b.r3.1Cg0001477, AVESA.00001b.r3.1Cg0001500, AVESA.00001b.r3.1Cg0001664, AVESA.00001b.r3.1Cg0001785, AVESA.00001b.r3.1Cg0001835, AVESA.00001b.r3.1Dg0000001, AVESA.00001b.r3.1Dg0000074, AVESA.00001b.r3.1Dg0000216, AVESA.00001b.r3.1Dg0000336, AVESA.00001b.r3.1Dg0000686, AVESA.00001b.r3.1Dg0000806, AVESA.00001b.r3.1Dg0000825, AVESA.00001b.r3.1Dg0001054, AVESA.00001b.r3.1Dg0001113, AVESA.00001b.r3.1Dg0001633, AVESA.00001b.r3.1Dg0002130, AVESA.00001b.r3.1Dg0002168, AVESA.00001b.r3.1Dg0002970, AVESA.00001b.r3.1Dg0003159, AVESA.00001b.r3.1Dg0003177, AVESA.00001b.r3.1Dg0003222, AVESA.00001b.r3.1Dg0003424, AVESA.00001b.r3.1Dg0003549, AVESA.00001b.r3.1Dg0003681, AVESA.00001b.r3.2Ag0000002, AVESA.00001b.r3.2Ag0000032, AVESA.00001b.r3.2Ag0000135, AVESA.00001b.r3.2Ag0000400, AVESA.00001b.r3.2Ag0000954, AVESA.00001b.r3.2Ag0001243, AVESA.00001b.r3.2Ag0001255, AVESA.00001b.r3.2Ag0001504, AVESA.00001b.r3.2Ag0001599, AVESA.00001b.r3.2Ag0001600, AVESA.00001b.r3.2Ag0001601, AVESA.00001b.r3.2Ag0001602, AVESA.00001b.r3.2Ag0002014, AVESA.00001b.r3.2Ag0002015, AVESA.00001b.r3.2Ag0002089, AVESA.00001b.r3.2Ag0002318, AVESA.00001b.r3.2Ag0002376, AVESA.00001b.r3.2Ag0002432, AVESA.00001b.r3.2Ag0002680, AVESA.00001b.r3.2Cg0000295, AVESA.00001b.r3.2Cg0000370, AVESA.00001b.r3.2Cg0000515, AVESA.00001b.r3.2Cg0000547, AVESA.00001b.r3.2Cg0000624, AVESA.00001b.r3.2Cg0000740, AVESA.00001b.r3.2Cg0001032, AVESA.00001b.r3.2Cg0001665, AVESA.00001b.r3.2Cg0001981, AVESA.00001b.r3.2Cg0001990, AVESA.00001b.r3.2Cg0002219, AVESA.00001b.r3.2Cg0002316, AVESA.00001b.r3.2Cg0002317, AVESA.00001b.r3.2Cg0002318, AVESA.00001b.r3.2Cg0002699, AVESA.00001b.r3.2Cg0002700, AVESA.00001b.r3.2Cg0002781, AVESA.00001b.r3.2Cg0003025, AVESA.00001b.r3.2Cg0003088, AVESA.00001b.r3.2Dg0000177, AVESA.00001b.r3.2Dg0000829, AVESA.00001b.r3.2Dg0000978, AVESA.00001b.r3.2Dg0001122, AVESA.00001b.r3.2Dg0001134, AVESA.00001b.r3.2Dg0001159, AVESA.00001b.r3.2Dg0001160, AVESA.00001b.r3.2Dg0001427, AVESA.00001b.r3.2Dg0001521, AVESA.00001b.r3.2Dg0001522, AVESA.00001b.r3.2Dg0001524, AVESA.00001b.r3.2Dg0001525, AVESA.00001b.r3.2Dg0001526, AVESA.00001b.r3.2Dg0001938, AVESA.00001b.r3.2Dg0001939, AVESA.00001b.r3.2Dg0002240, AVESA.00001b.r3.2Dg0002298, AVESA.00001b.r3.2Dg0002356, AVESA.00001b.r3.2Dg0002520, AVESA.00001b.r3.2Dg0002596, AVESA.00001b.r3.2Dg0002702, AVESA.00001b.r3.2Dg0002959, AVESA.00001b.r3.2Dg0003514, AVESA.00001b.r3.2Dg0003805, AVESA.00001b.r3.2Dg0003811, AVESA.00001b.r3.3Ag0000129, AVESA.00001b.r3.3Ag0000182, AVESA.00001b.r3.3Ag0000333, AVESA.00001b.r3.3Ag0000353, AVESA.00001b.r3.3Ag0000354, AVESA.00001b.r3.3Ag0000390, AVESA.00001b.r3.3Ag0001959, AVESA.00001b.r3.3Ag0002010, AVESA.00001b.r3.3Ag0002206, AVESA.00001b.r3.3Ag0002208, AVESA.00001b.r3.3Ag0002212, AVESA.00001b.r3.3Cg0000083, AVESA.00001b.r3.3Cg0000268, AVESA.00001b.r3.3Cg0000289, AVESA.00001b.r3.3Cg0000333, AVESA.00001b.r3.3Cg0002194, AVESA.00001b.r3.3Cg0002252, AVESA.00001b.r3.3Cg0002456, AVESA.00001b.r3.3Cg0002457, AVESA.00001b.r3.3Cg0002458, AVESA.00001b.r3.3Cg0002459, AVESA.00001b.r3.3Cg0002500, AVESA.00001b.r3.3Cg0002590, AVESA.00001b.r3.3Cg0002821, AVESA.00001b.r3.3Dg0001508, AVESA.00001b.r3.3Dg0001760, AVESA.00001b.r3.3Dg0001761, AVESA.00001b.r3.3Dg0001764, AVESA.00001b.r3.3Dg0001887, AVESA.00001b.r3.4Ag0000389, AVESA.00001b.r3.4Ag0000509, AVESA.00001b.r3.4Ag0000541, AVESA.00001b.r3.4Ag0000961, AVESA.00001b.r3.4Ag0001250, AVESA.00001b.r3.4Ag0001251, AVESA.00001b.r3.4Ag0001304, AVESA.00001b.r3.4Ag0001362, AVESA.00001b.r3.4Ag0001535, AVESA.00001b.r3.4Ag0001833, AVESA.00001b.r3.4Ag0001928, AVESA.00001b.r3.4Ag0002000, AVESA.00001b.r3.4Ag0002147, AVESA.00001b.r3.4Ag0002237, AVESA.00001b.r3.4Ag0002444, AVESA.00001b.r3.4Ag0002585, AVESA.00001b.r3.4Ag0002760, AVESA.00001b.r3.4Ag0002927, AVESA.00001b.r3.4Ag0003419, AVESA.00001b.r3.4Ag0003421, AVESA.00001b.r3.4Ag0003676, AVESA.00001b.r3.4Ag0003780, AVESA.00001b.r3.4Cg0000076, AVESA.00001b.r3.4Cg0000118, AVESA.00001b.r3.4Cg0000746, AVESA.00001b.r3.4Cg0000807, AVESA.00001b.r3.4Cg0000943, AVESA.00001b.r3.4Cg0001071, AVESA.00001b.r3.4Cg0001301, AVESA.00001b.r3.4Cg0001356, AVESA.00001b.r3.4Cg0001374, AVESA.00001b.r3.4Cg0002003, AVESA.00001b.r3.4Cg0002416, AVESA.00001b.r3.4Cg0002698, AVESA.00001b.r3.4Cg0003622, AVESA.00001b.r3.4Dg0000037, AVESA.00001b.r3.4Dg0000858, AVESA.00001b.r3.4Dg0000890, AVESA.00001b.r3.4Dg0001319, AVESA.00001b.r3.4Dg0001596, AVESA.00001b.r3.4Dg0001598, AVESA.00001b.r3.4Dg0001599, AVESA.00001b.r3.4Dg0001649, AVESA.00001b.r3.4Dg0001707, AVESA.00001b.r3.4Dg0001870, AVESA.00001b.r3.4Dg0002186, AVESA.00001b.r3.4Dg0002293, AVESA.00001b.r3.4Dg0002353, AVESA.00001b.r3.4Dg0002970, AVESA.00001b.r3.4Dg0002971, AVESA.00001b.r3.4Dg0003206, AVESA.00001b.r3.4Dg0003299, AVESA.00001b.r3.4Dg0003548, AVESA.00001b.r3.4Dg0003773, AVESA.00001b.r3.4Dg0003866, AVESA.00001b.r3.5Ag0000192, AVESA.00001b.r3.5Ag0000923, AVESA.00001b.r3.5Ag0000988, AVESA.00001b.r3.5Ag0001858, AVESA.00001b.r3.5Ag0002110, AVESA.00001b.r3.5Ag0002258, AVESA.00001b.r3.5Ag0002282, AVESA.00001b.r3.5Ag0002473, AVESA.00001b.r3.5Ag0002613, AVESA.00001b.r3.5Ag0002637, AVESA.00001b.r3.5Ag0002807, AVESA.00001b.r3.5Ag0002951, AVESA.00001b.r3.5Ag0002977, AVESA.00001b.r3.5Cg0000046, AVESA.00001b.r3.5Cg0000067, AVESA.00001b.r3.5Cg0000229, AVESA.00001b.r3.5Cg0000535, AVESA.00001b.r3.5Cg0001386, AVESA.00001b.r3.5Cg0001586, AVESA.00001b.r3.5Cg0001678, AVESA.00001b.r3.5Cg0001724, AVESA.00001b.r3.5Cg0001860, AVESA.00001b.r3.5Cg0001878, AVESA.00001b.r3.5Cg0002086, AVESA.00001b.r3.5Cg0002149, AVESA.00001b.r3.5Cg0002230, AVESA.00001b.r3.5Cg0002254, AVESA.00001b.r3.5Cg0002419, AVESA.00001b.r3.5Cg0002570, AVESA.00001b.r3.5Cg0002966, AVESA.00001b.r3.5Cg0003045, AVESA.00001b.r3.5Cg0003078, AVESA.00001b.r3.5Cg0003241, AVESA.00001b.r3.5Cg0003354, AVESA.00001b.r3.5Cg0003427, AVESA.00001b.r3.5Dg0000508, AVESA.00001b.r3.5Dg0000577, AVESA.00001b.r3.5Dg0001436, AVESA.00001b.r3.5Dg0001670, AVESA.00001b.r3.5Dg0001813, AVESA.00001b.r3.5Dg0001833, AVESA.00001b.r3.5Dg0002003, AVESA.00001b.r3.5Dg0002133, AVESA.00001b.r3.5Dg0002155, AVESA.00001b.r3.5Dg0002295, AVESA.00001b.r3.5Dg0002321, AVESA.00001b.r3.5Dg0002451, AVESA.00001b.r3.5Dg0002479, AVESA.00001b.r3.5Dg0003203, AVESA.00001b.r3.5Dg0003234, AVESA.00001b.r3.6Ag0000069, AVESA.00001b.r3.6Ag0000226, AVESA.00001b.r3.6Ag0000243, AVESA.00001b.r3.6Ag0000245, AVESA.00001b.r3.6Ag0000268, AVESA.00001b.r3.6Ag0000269, AVESA.00001b.r3.6Ag0000839, AVESA.00001b.r3.6Ag0001018, AVESA.00001b.r3.6Ag0001040, AVESA.00001b.r3.6Ag0001043, AVESA.00001b.r3.6Ag0001098, AVESA.00001b.r3.6Ag0001128, AVESA.00001b.r3.6Ag0001378, AVESA.00001b.r3.6Ag0001379, AVESA.00001b.r3.6Ag0001380, AVESA.00001b.r3.6Ag0001381, AVESA.00001b.r3.6Ag0001452, AVESA.00001b.r3.6Ag0001609, AVESA.00001b.r3.6Ag0002075, AVESA.00001b.r3.6Ag0002254, AVESA.00001b.r3.6Ag0002464, AVESA.00001b.r3.6Ag0003109, AVESA.00001b.r3.6Ag0003151, AVESA.00001b.r3.6Cg0000020, AVESA.00001b.r3.6Cg0000187, AVESA.00001b.r3.6Cg0000503, AVESA.00001b.r3.6Cg0000608, AVESA.00001b.r3.6Cg0001083, AVESA.00001b.r3.6Cg0001630, AVESA.00001b.r3.6Cg0001695, AVESA.00001b.r3.6Cg0001991, AVESA.00001b.r3.6Cg0002008, AVESA.00001b.r3.6Cg0002040, AVESA.00001b.r3.6Cg0002042, AVESA.00001b.r3.6Cg0002043, AVESA.00001b.r3.6Cg0002322, AVESA.00001b.r3.6Cg0002763, AVESA.00001b.r3.6Cg0002982, AVESA.00001b.r3.6Cg0003012, AVESA.00001b.r3.6Cg0003079, AVESA.00001b.r3.6Cg0003114, AVESA.00001b.r3.6Cg0003389, AVESA.00001b.r3.6Cg0003390, AVESA.00001b.r3.6Cg0003392, AVESA.00001b.r3.6Cg0003459, AVESA.00001b.r3.6Cg0003479, AVESA.00001b.r3.6Cg0003576, AVESA.00001b.r3.6Dg0000547, AVESA.00001b.r3.6Dg0000708, AVESA.00001b.r3.6Dg0000730, AVESA.00001b.r3.6Dg0000733, AVESA.00001b.r3.6Dg0000784, AVESA.00001b.r3.6Dg0000815, AVESA.00001b.r3.6Dg0001043, AVESA.00001b.r3.6Dg0001044, AVESA.00001b.r3.6Dg0001045, AVESA.00001b.r3.6Dg0001140, AVESA.00001b.r3.6Dg0001296, AVESA.00001b.r3.6Dg0001749, AVESA.00001b.r3.7Ag0000700, AVESA.00001b.r3.7Ag0000785, AVESA.00001b.r3.7Ag0000866, AVESA.00001b.r3.7Ag0000907, AVESA.00001b.r3.7Ag0000913, AVESA.00001b.r3.7Ag0001007, AVESA.00001b.r3.7Ag0001266, AVESA.00001b.r3.7Ag0001531, AVESA.00001b.r3.7Ag0001547, AVESA.00001b.r3.7Ag0001710, AVESA.00001b.r3.7Ag0001974, AVESA.00001b.r3.7Ag0002398, AVESA.00001b.r3.7Ag0002587, AVESA.00001b.r3.7Ag0002617, AVESA.00001b.r3.7Cg0000260, AVESA.00001b.r3.7Cg0000452, AVESA.00001b.r3.7Cg0000764, AVESA.00001b.r3.7Cg0000919, AVESA.00001b.r3.7Cg0001039, AVESA.00001b.r3.7Cg0001040, AVESA.00001b.r3.7Cg0001043, AVESA.00001b.r3.7Cg0001368, AVESA.00001b.r3.7Cg0002487, AVESA.00001b.r3.7Cg0002967, AVESA.00001b.r3.7Dg0000267, AVESA.00001b.r3.7Dg0000509, AVESA.00001b.r3.7Dg0000525, AVESA.00001b.r3.7Dg0000961, AVESA.00001b.r3.7Dg0001393, AVESA.00001b.r3.7Dg0001620, AVESA.00001b.r3.7Dg0002050, AVESA.00001b.r3.7Dg0002285, AVESA.00001b.r3.7Dg0002596, AVESA.00001b.r3.7Dg0002843, AVESA.00001b.r3.7Dg0002972, AVESA.00001b.r3.7Dg0003213, AVESA.00001b.r3.7Dg0003236, AVESA.00001b.r3.7Dg0003268, AVESA.00001b.r3.7Dg0003362, AVESA.00001b.r3.7Dg0003445, AVESA.00001b.r3.7Dg0003657, AVESA.00001b.r3.Ung0000185, AVESA.00001b.r3.Ung0000247, AVESA.00001b.r3.Ung0000310, AVESA.00001b.r3.Ung0000405, AVESA.00001b.r3.Ung0000418, AVESA.00001b.r3.Ung0000443, AVESA.00001b.r3.Ung0000480